Metabolism of xenobiotics by cytochrome P450 - Papilio xuthus (Asian swallowtail)
KEGG pathway pxu00980
Organism: Papilio xuthus (Asian swallowtail) (Eukaryotes > Animals > Insects > Lepidoptera)
The steps and any description are KEGG's general ones. This genome's genes are matched to them by orthology.
Class: Metabolism > Xenobiotics biodegradation and metabolism

## Reactions
- (1R,2S)-Naphthalene 1,2-oxide => (1R)-Hydroxy-(2R)-glutathionyl-1,2-dihydronaphthalene. (1R,2S)-Naphthalene 1,2-oxide + Glutathione <=> (1R)-Hydroxy-(2R)-glutathionyl-1,2-dihydronaphthalene (R07002, EC 2.5.1.18). Catalysed by glutathione S-transferase: gfzf (106113489), GstE12 (106114126), 106114338, 106114388, 106115209, 106115229, 106115234, 106115289, 106115311, GSTo3 (106115870), 106116829, 106116830, 106117349, 106117350, 106117351, GSTe6 (106119401), GSTt1 (106119671), 106121024, GSTo1 (106121486), GSTd1 (106122586), 106127230; prostaglandin-H2 D-isomerase / glutathione transferase: 106122617, 106126515, 106126576, 106126668.
- 1,2-Dihydronaphthalene-1,2-diol => Naphthalene-1,2-diol. 1,2-Dihydronaphthalene-1,2-diol + NADP+ <=> Naphthalene-1,2-diol + NADPH + H+ (R07015, EC 1.3.1.20). Catalysed by dihydrodiol dehydrogenase / D-xylose 1-dehydrogenase (NADP): 106124758, 106124877.
- (1S,2R)-Naphthalene 1,2-oxide => (1R)-Glutathionyl-(2R)-hydroxy-1,2-dihydronaphthalene. (1S,2R)-Naphthalene 1,2-oxide + Glutathione <=> (1R)-Glutathionyl-(2R)-hydroxy-1,2-dihydronaphthalene (R07003, EC 2.5.1.18). Catalysed by glutathione S-transferase: gfzf, GstE12, 106114338, 106114388, 106115209, 106115229, 106115234, 106115289, 106115311, GSTo3, 106116829, 106116830, 106117349, 106117350, 106117351, GSTe6, GSTt1, 106121024, GSTo1, GSTd1, 106127230; prostaglandin-H2 D-isomerase / glutathione transferase: 106122617, 106126515, 106126576, 106126668.
- (1S,2R)-Naphthalene 1,2-oxide => (1S)-Hydroxy-(2S)-glutathionyl-1,2-dihydronaphthalene. (1S,2R)-Naphthalene 1,2-oxide + Glutathione <=> (1S)-Hydroxy-(2S)-glutathionyl-1,2-dihydronaphthalene (R07004, EC 2.5.1.18). Catalysed by glutathione S-transferase: gfzf, GstE12, 106114338, 106114388, 106115209, 106115229, 106115234, 106115289, 106115311, GSTo3, 106116829, 106116830, 106117349, 106117350, 106117351, GSTe6, GSTt1, 106121024, GSTo1, GSTd1, 106127230; prostaglandin-H2 D-isomerase / glutathione transferase: 106122617, 106126515, 106126576, 106126668.
- 1-Nitronaphthalene-7,8-oxide => 1-Nitro-7-hydroxy-8-glutathionyl-7,8-dihydronaphthalene. 1-Nitronaphthalene-7,8-oxide + Glutathione <=> 1-Nitro-7-hydroxy-8-glutathionyl-7,8-dihydronaphthalene (R07023, EC 2.5.1.18). Catalysed by glutathione S-transferase: gfzf, GstE12, 106114338, 106114388, 106115209, 106115229, 106115234, 106115289, 106115311, GSTo3, 106116829, 106116830, 106117349, 106117350, 106117351, GSTe6, GSTt1, 106121024, GSTo1, GSTd1, 106127230; prostaglandin-H2 D-isomerase / glutathione transferase: 106122617, 106126515, 106126576, 106126668.
- 1-Nitronaphthalene-7,8-oxide => 1-Nitro-7-glutathionyl-8-hydroxy-7,8-dihydronaphthalene. 1-Nitronaphthalene-7,8-oxide + Glutathione <=> 1-Nitro-7-glutathionyl-8-hydroxy-7,8-dihydronaphthalene (R07024, EC 2.5.1.18). Catalysed by glutathione S-transferase: gfzf, GstE12, 106114338, 106114388, 106115209, 106115229, 106115234, 106115289, 106115311, GSTo3, 106116829, 106116830, 106117349, 106117350, 106117351, GSTe6, GSTt1, 106121024, GSTo1, GSTd1, 106127230; prostaglandin-H2 D-isomerase / glutathione transferase: 106122617, 106126515, 106126576, 106126668.
- 1-Nitronaphthalene-5,6-oxide => 1-Nitro-5-hydroxy-6-glutathionyl-5,6-dihydronaphthalene. 1-Nitronaphthalene-5,6-oxide + Glutathione <=> 1-Nitro-5-hydroxy-6-glutathionyl-5,6-dihydronaphthalene (R07025, EC 2.5.1.18). Catalysed by glutathione S-transferase: gfzf, GstE12, 106114338, 106114388, 106115209, 106115229, 106115234, 106115289, 106115311, GSTo3, 106116829, 106116830, 106117349, 106117350, 106117351, GSTe6, GSTt1, 106121024, GSTo1, GSTd1, 106127230; prostaglandin-H2 D-isomerase / glutathione transferase: 106122617, 106126515, 106126576, 106126668.
- 1-Nitronaphthalene-5,6-oxide => 1-Nitro-5-glutathionyl-6-hydroxy-5,6-dihydronaphthalene. 1-Nitronaphthalene-5,6-oxide + Glutathione <=> 1-Nitro-5-glutathionyl-6-hydroxy-5,6-dihydronaphthalene (R07026, EC 2.5.1.18). Catalysed by glutathione S-transferase: gfzf, GstE12, 106114338, 106114388, 106115209, 106115229, 106115234, 106115289, 106115311, GSTo3, 106116829, 106116830, 106117349, 106117350, 106117351, GSTe6, GSTt1, 106121024, GSTo1, GSTd1, 106127230; prostaglandin-H2 D-isomerase / glutathione transferase: 106122617, 106126515, 106126576, 106126668.
- Bromobenzene-3,4-oxide => 3,4-Dihydro-3-hydroxy-4-S-glutathionyl bromobenzene. Bromobenzene-3,4-oxide + Glutathione <=> 3,4-Dihydro-3-hydroxy-4-S-glutathionyl bromobenzene (R07069, EC 2.5.1.18). Catalysed by glutathione S-transferase: gfzf, GstE12, 106114338, 106114388, 106115209, 106115229, 106115234, 106115289, 106115311, GSTo3, 106116829, 106116830, 106117349, 106117350, 106117351, GSTe6, GSTt1, 106121024, GSTo1, GSTd1, 106127230; prostaglandin-H2 D-isomerase / glutathione transferase: 106122617, 106126515, 106126576, 106126668.
- Bromobenzene-2,3-oxide => 2,3-Dihydro-2-S-glutathionyl-3-hydroxy bromobenzene. Bromobenzene-2,3-oxide + Glutathione <=> 2,3-Dihydro-2-S-glutathionyl-3-hydroxy bromobenzene (R07070, EC 2.5.1.18). Catalysed by glutathione S-transferase: gfzf, GstE12, 106114338, 106114388, 106115209, 106115229, 106115234, 106115289, 106115311, GSTo3, 106116829, 106116830, 106117349, 106117350, 106117351, GSTe6, GSTt1, 106121024, GSTo1, GSTd1, 106127230; prostaglandin-H2 D-isomerase / glutathione transferase: 106122617, 106126515, 106126576, 106126668.
- Benzo[a]pyrene-7,8-dihydrodiol => 7,8-Dihydro-7-hydroxy-8-S-glutathionyl-benzo[a]pyrene. Benzo[a]pyrene-7,8-dihydrodiol + Glutathione <=> 7,8-Dihydro-7-hydroxy-8-S-glutathionyl-benzo[a]pyrene + H2O (R07084, EC 2.5.1.18). Catalysed by glutathione S-transferase: gfzf, GstE12, 106114338, 106114388, 106115209, 106115229, 106115234, 106115289, 106115311, GSTo3, 106116829, 106116830, 106117349, 106117350, 106117351, GSTe6, GSTt1, 106121024, GSTo1, GSTd1, 106127230; prostaglandin-H2 D-isomerase / glutathione transferase: 106122617, 106126515, 106126576, 106126668.
- Benzo[a]pyrene-4,5-oxide => 4,5-Dihydro-4-hydroxy-5-S-glutathionyl-benzo[a]pyrene. Benzo[a]pyrene-4,5-oxide + Glutathione <=> 4,5-Dihydro-4-hydroxy-5-S-glutathionyl-benzo[a]pyrene (R07083, EC 2.5.1.18). Catalysed by glutathione S-transferase: gfzf, GstE12, 106114338, 106114388, 106115209, 106115229, 106115234, 106115289, 106115311, GSTo3, 106116829, 106116830, 106117349, 106117350, 106117351, GSTe6, GSTt1, 106121024, GSTo1, GSTd1, 106127230; prostaglandin-H2 D-isomerase / glutathione transferase: 106122617, 106126515, 106126576, 106126668.
- 2,2-Dichloroacetaldehyde => S-(2,2-Dichloro-1-hydroxy)ethyl glutathione. 2,2-Dichloroacetaldehyde + Glutathione <=> S-(2,2-Dichloro-1-hydroxy)ethyl glutathione (R07091, EC 2.5.1.18). Catalysed by glutathione S-transferase: gfzf, GstE12, 106114338, 106114388, 106115209, 106115229, 106115234, 106115289, 106115311, GSTo3, 106116829, 106116830, 106117349, 106117350, 106117351, GSTe6, GSTt1, 106121024, GSTo1, GSTd1, 106127230; prostaglandin-H2 D-isomerase / glutathione transferase: 106122617, 106126515, 106126576, 106126668.
- 1,1-Dichloroethylene epoxide => 2-(S-Glutathionyl)acetyl chloride. 1,1-Dichloroethylene epoxide + Glutathione <=> 2-(S-Glutathionyl)acetyl chloride + Hydrochloric acid (R07092, EC 2.5.1.18). Catalysed by glutathione S-transferase: gfzf, GstE12, 106114338, 106114388, 106115209, 106115229, 106115234, 106115289, 106115311, GSTo3, 106116829, 106116830, 106117349, 106117350, 106117351, GSTe6, GSTt1, 106121024, GSTo1, GSTd1, 106127230; prostaglandin-H2 D-isomerase / glutathione transferase: 106122617, 106126515, 106126576, 106126668.
- 2-(S-Glutathionyl)acetyl chloride => 2-(S-Glutathionyl)acetyl glutathione. 2-(S-Glutathionyl)acetyl chloride + Glutathione <=> 2-(S-Glutathionyl)acetyl glutathione + Hydrochloric acid (R07094, EC 2.5.1.18). Catalysed by glutathione S-transferase: gfzf, GstE12, 106114338, 106114388, 106115209, 106115229, 106115234, 106115289, 106115311, GSTo3, 106116829, 106116830, 106117349, 106117350, 106117351, GSTe6, GSTt1, 106121024, GSTo1, GSTd1, 106127230; prostaglandin-H2 D-isomerase / glutathione transferase: 106122617, 106126515, 106126576, 106126668.
- Chloroacetyl chloride => S-(2-Chloroacetyl)glutathione. Chloroacetyl chloride + Glutathione <=> S-(2-Chloroacetyl)glutathione + Hydrochloric acid (R07093, EC 2.5.1.18). Catalysed by glutathione S-transferase: gfzf, GstE12, 106114338, 106114388, 106115209, 106115229, 106115234, 106115289, 106115311, GSTo3, 106116829, 106116830, 106117349, 106117350, 106117351, GSTe6, GSTt1, 106121024, GSTo1, GSTd1, 106127230; prostaglandin-H2 D-isomerase / glutathione transferase: 106122617, 106126515, 106126576, 106126668.
- Chloral hydrate => Trichloroethanol. Chloral hydrate + NADH + H+ <=> Trichloroethanol + NAD+ + H2O (R07105, EC 1.1.1.1). Catalysed by S-(hydroxymethyl)glutathione dehydrogenase / alcohol dehydrogenase: Fdh (106121447).
- Trichloroethanol <=> Trichloroethanol glucuronide. Trichloroethanol + UDP-glucuronate <=> Trichloroethanol glucuronide + UDP (R07106, EC 2.4.1.17). Catalysed by glucuronosyltransferase: UGT39B1 (106115586), 106116505, 106116615, 106116705, 106116706, 106116707, 106116774, 106116877, 106118498, 106118502, 106118538, 106118561, 106118565, 106118570, 106118572, 106118665, 106118666, 106118681, 106118703, 106118711, Ugt2 (106119999), UGT47A1 (106120259), UGT44A1 (106121595), 106121736, 106121737, 106121739, 106121842, 106122850, 106125966, UGT46A2 (106126500), 106128218, UGT48C1 (106128260).
- Trichloroethene => S-(1,2-Dichlorovinyl)glutathione. Trichloroethene + Glutathione <=> S-(1,2-Dichlorovinyl)glutathione + Hydrochloric acid (R07100, EC 2.5.1.18). Catalysed by glutathione S-transferase: gfzf, GstE12, 106114338, 106114388, 106115209, 106115229, 106115234, 106115289, 106115311, GSTo3, 106116829, 106116830, 106117349, 106117350, 106117351, GSTe6, GSTt1, 106121024, GSTo1, GSTd1, 106127230; prostaglandin-H2 D-isomerase / glutathione transferase: 106122617, 106126515, 106126576, 106126668.
- 2-Bromoacetaldehyde => S-(Formylmethyl)glutathione. 2-Bromoacetaldehyde + Glutathione <=> S-(Formylmethyl)glutathione + Hydrobromic acid (R07116, EC 2.5.1.18). Catalysed by glutathione S-transferase: gfzf, GstE12, 106114338, 106114388, 106115209, 106115229, 106115234, 106115289, 106115311, GSTo3, 106116829, 106116830, 106117349, 106117350, 106117351, GSTe6, GSTt1, 106121024, GSTo1, GSTd1, 106127230; prostaglandin-H2 D-isomerase / glutathione transferase: 106122617, 106126515, 106126576, 106126668.
- 1,2-Dibromoethane => Glutathione episulfonium ion. 1,2-Dibromoethane + Glutathione + H+ <=> Glutathione episulfonium ion + 2 Hydrobromic acid (R07113, EC 2.5.1.18). Catalysed by glutathione S-transferase: gfzf, GstE12, 106114338, 106114388, 106115209, 106115229, 106115234, 106115289, 106115311, GSTo3, 106116829, 106116830, 106117349, 106117350, 106117351, GSTe6, GSTt1, 106121024, GSTo1, GSTd1, 106127230; prostaglandin-H2 D-isomerase / glutathione transferase: 106122617, 106126515, 106126576, 106126668.
- Aflatoxin B1-exo-8,9-epoxide => Aflatoxin B1exo-8,9-epoxide-GSH. Aflatoxin B1-exo-8,9-epoxide + Glutathione <=> Aflatoxin B1exo-8,9-epoxide-GSH (R09409, EC 2.5.1.18). Catalysed by glutathione S-transferase: gfzf, GstE12, 106114338, 106114388, 106115209, 106115229, 106115234, 106115289, 106115311, GSTo3, 106116829, 106116830, 106117349, 106117350, 106117351, GSTe6, GSTt1, 106121024, GSTo1, GSTd1, 106127230; prostaglandin-H2 D-isomerase / glutathione transferase: 106122617, 106126515, 106126576, 106126668.
- 4-(N-Nitrosomethylamino)-1-(3-pyridyl)-1-butanone => 4-(Methylnitrosamino)-1-(3-pyridyl)-1-butanol. 4-(N-Nitrosomethylamino)-1-(3-pyridyl)-1-butanone + NADPH + H+ <=> 4-(Methylnitrosamino)-1-(3-pyridyl)-1-butanol + NADP+ (R09420, EC 1.1.1.184). Catalysed by carbonyl reductase 1: 106113085, 106113086, 106113087, 106113089, 106116177, 106118128, 106119339, 106123086, 106123179, 106128545; carbonyl reductase 3: 106113088.
- Links 4-(Methylnitrosamino)-1-(3-pyridyl)-1-butanol and 4-(Methylnitrosamino)-1-(3-pyridyl)-1-butanol glucuronide. 4-(Methylnitrosamino)-1-(3-pyridyl)-1-butanol + UDP-glucuronate <=> 4-(Methylnitrosamino)-1-(3-pyridyl)-1-butanol glucuronide + UDP (R09426, EC 2.4.1.17). Catalysed by glucuronosyltransferase: UGT39B1, 106116505, 106116615, 106116705, 106116706, 106116707, 106116774, 106116877, 106118498, 106118502, 106118538, 106118561, 106118565, 106118570, 106118572, 106118665, 106118666, 106118681, 106118703, 106118711, Ugt2, UGT47A1, UGT44A1, 106121736, 106121737, 106121739, 106121842, 106122850, 106125966, UGT46A2, 106128218, UGT48C1.
- Links 4-(Methylnitrosamino)-1-(3-pyridyl)-1-butanol and NNAL-N-glucuronide. 4-(Methylnitrosamino)-1-(3-pyridyl)-1-butanol + UDP-glucuronate <=> NNAL-N-glucuronide + UDP (R09427, EC 2.4.1.17). Catalysed by glucuronosyltransferase: UGT39B1, 106116505, 106116615, 106116705, 106116706, 106116707, 106116774, 106116877, 106118498, 106118502, 106118538, 106118561, 106118565, 106118570, 106118572, 106118665, 106118666, 106118681, 106118703, 106118711, Ugt2, UGT47A1, UGT44A1, 106121736, 106121737, 106121739, 106121842, 106122850, 106125966, UGT46A2, 106128218, UGT48C1.
